One subsystem of AGORA2 Prevotella buccalis DNF00985, a genome-scale metabolic model of Prevotella buccalis DNF00985, version 2.01: 12 reactions and 14 genes.
Reactions are grouped by the subsystem they have in other AGORA2 strains.

1. aspartate kinase, irreversible
   L-aspartate + ATP -> 4-Phospho-L-aspartate + ADP  (cytoplasm)
   Genes: HMPREF2140_RS04605 or HMPREF2140_RS07115

2. aspartate-semialdehyde dehydrogenase, EC 1.2.1.11
   L-Aspartate 4-semialdehyde + NADP+ + phosphate <-> 4-Phospho-L-aspartate + H+ + NADPH  (cytoplasm)
   Genes: HMPREF2140_RS07655

3. Glycine Hydroxymethyltransferase, Reversible, EC 2.1.2.1
   L-serine + 5,6,7,8-Tetrahydrofolate <-> Glycine + H2O + 5,10-Methylenetetrahydrofolate  (cytoplasm)
   Genes: HMPREF2140_RS09540

4. glycine-cleavage complex, EC 1.4.4.2
   Glycine + H+ + Lipoylprotein -> S-Aminomethyldihydrolipoylprotein + CO2  (cytoplasm)
   Genes: HMPREF2140_RS04575 or HMPREF2140_RS04580

5. glycine cleavage complex, EC 2.1.2.10
   S-Aminomethyldihydrolipoylprotein + 5,6,7,8-Tetrahydrofolate -> Dihydrolipolprotein + 5,10-Methylenetetrahydrofolate + Ammonium  (cytoplasm)
   Genes: HMPREF2140_RS04590 and HMPREF2140_RS04585

6. glycine-cleavage complex, EC 1.8.1.4
   Dihydrolipolprotein + NAD+ -> H+ + Lipoylprotein + NADH  (cytoplasm)
   Genes: HMPREF2140_RS04570 or (unknown gene and HMPREF2140_RS04585) or (HMPREF2140_RS04580 and HMPREF2140_RS04585 and HMPREF2140_RS04575)

7. glycine C-acetyltransferase, EC 2.3.1.29
   Acetyl-CoA + Glycine <-> L-2-amino-3-oxobutanoic acid + CoA  (cytoplasm)
   Genes: HMPREF2140_RS09525

8. homoserine dehydrogenase (NADH), EC 1.1.1.3
   L-homoserine + NAD+ <-> L-Aspartate 4-semialdehyde + H+ + NADH  (cytoplasm)
   Genes: HMPREF2140_RS04605

9. homoserine dehydrogenase (NADPH), EC 1.1.1.3
   L-homoserine + NADP+ <-> L-Aspartate 4-semialdehyde + H+ + NADPH  (cytoplasm)
   Genes: HMPREF2140_RS04605

10. 3-Phospho-D-glycerateNAD+ 2-oxidoreductase, EC 1.1.1.95
   3-Phospho-D-glycerate + NAD+ <-> 3-phosphonatooxypyruvate(3-) + H+ + NADH  (cytoplasm)
   Genes: HMPREF2140_RS01515 or HMPREF2140_RS06545

11. Phosphoserine Transaminase, EC 2.6.1.52
   3-phosphonatooxypyruvate(3-) + L-glutamate -> 2-Oxoglutarate + O-Phospho-L-serine  (cytoplasm)
   Genes: HMPREF2140_RS01520

12. L-threonine dehydrogenase, EC 1.1.1.103
   NAD+ + L-threonine -> L-2-amino-3-oxobutanoic acid + H+ + NADH  (cytoplasm)
   Genes: HMPREF2140_RS09530

Subsystem: Glycine, serine, alanine, and threonine metabolism